Vesicle trafficking > Golgi-ER retrograde trafficking > Coat protein I (COPI) coatomer machinery > coat protein complex > subunit beta2
Coffea canephora, MapMan bin assignment (PLAZA 5.0)

Identifier: 22.2.1.1.2
Parent bin: Vesicle trafficking > Golgi-ER retrograde trafficking > Coat protein I (COPI) coatomer machinery > coat protein complex

Genes assigned to this bin (1):
- Cc04_g03510
